Secondary metabolism > terpenoids > carotenoid biosynthesis > carotenes > zeta-carotene desaturase (ZDS)
Triticum aestivum, MapMan bin assignment (PLAZA 5.0)

Identifier: 9.1.6.1.4
Parent bin: Secondary metabolism > terpenoids > carotenoid biosynthesis > carotenes

Genes assigned to this bin (3):
- LOC123052650 (zeta-carotene desaturase, chloroplastic/chromoplastic)
- LOC100270658 (zeta-carotene desaturase, chloroplastic/chromoplastic)
- LOC123044758 (zeta-carotene desaturase, chloroplastic/chromoplastic)
